Carbohydrate metabolism > oxidative pentose phosphate pathway
Capsicum annuum, MapMan bin assignment (PLAZA 5.0)

Identifier: 3.9
Parent bin: Carbohydrate metabolism
Child terms with annotated genes: Carbohydrate metabolism > oxidative pentose phosphate pathway > oxidative phase (8); Carbohydrate metabolism > oxidative pentose phosphate pathway > non-oxidative phase (8)

Carbohydrate metabolism > oxidative pentose phosphate pathway > oxidative phase (8):
- CAN.G1751.6
- CAN.G1374.4
- CAN.G868.14
- CAN.G1527.5
- CAN.G184.14
- CAN.G707.19
- CAN.G473.67
- CAN.G177.3

Carbohydrate metabolism > oxidative pentose phosphate pathway > non-oxidative phase (8):
CAN.G1207.6, CAN.G134.110, CAN.G1693.12, CAN.G239.11, CAN.G270.15, CAN.G359.9, CAN.G624.1, CAN.G72.4
